EMBL GEMs Caulobacter vibrioides T5M6: Glutamate metabolism
Organism: Caulobacter vibrioides T5M6
4 reactions and 7 genes.
The model file names no subsystems; reactions are grouped by the subsystem or pathway that their identifiers have in BiGG, VMH, KEGG or MetaCyc, so a group may be only a fragment of its pathway.

reaction | equation | compartment | EC | gene rule | PMID
GLNS: Glutamine synthetase | ATP + L-Glutamate + Ammonium → ADP + L-Glutamine + H+ + Phosphate | cytosol | 6.3.1.2 | WP_058346959.1 or WP_058350330.1 | -
GLUN: Glutaminase | L-Glutamine + H2O → L-Glutamate + Ammonium | cytosol | 6.3.5.5 | WP_058348133.1 or WP_058349648.1 | -
GLUDxi: Glutamate dehydrogenase  NAD | L-Glutamate + H2O + NAD+ → 2-Oxoglutarate + H+ + NADH + Ammonium | cytosol | 1.4.1.4 | WP_058346679.1 | -
GLUSy: Glutamate synthase (NADPH) | 2-Oxoglutarate + L-Glutamine + H+ + NADPH → 2 L-Glutamate + NADP+ | cytosol | 1.4.1.13 | WP_058349016.1 and WP_058349017.1 | -

Genes: WP_058346959.1, WP_058350330.1, WP_058346679.1, WP_058348133.1, WP_058349648.1, WP_058349016.1, WP_058349017.1